Organism: Lolium perenne
Source: MapMan bin assignment (PLAZA 5.0)

Genes assigned to this bin (3):
- V3.Lp_chr4_0G4040
- V3.Lp_chr4_0G4042
- V3.Lp_chr5_0G10820

MapMan bin: Protein modification > targeting peptide maturation > plastid > plastidial protease (EGY)
Identifier: 18.11.3.1
Parent bin: Protein modification > targeting peptide maturation > plastid
